Pathway: Endocytosis - Podospora pseudopauciseta
KEGG pathway ppsp04144
Organism: Podospora pseudopauciseta (Eukaryotes > Fungi > Ascomycetes > Sordariomycetes)
Genes are placed on KEGG's reference pathway by orthology. The organism may not use every step.
Only part of this genome's gene assignments is listed here.
Class: Cellular Processes > Transport and catabolism

Endocytosis is a mechanism for cells to remove ligands, nutrients, and plasma membrane (PM) proteins, and lipids from the cell surface, bringing them into the cell interior. Transmembrane proteins entering through clathrin-dependent endocytosis (CDE) have sequences in their cytoplasmic domains that bind to the APs (adaptor-related protein complexes) and enable their rapid removal from the PM. In addition to APs and clathrin, there are numerous accessory proteins including dynamin. Depending on the various proteins that enter the endosome membrane, these cargoes are sorted to distinct destinations. Some cargoes, such as nutrient receptors, are recycled back to the PM. Ubiquitylated membrane proteins, such as activated growth-factor receptors, are sorted into intraluminal vesicles and eventually end up in the lysosome lumen via multivesicular endosomes (MVEs). There are distinct mechanisms of clathrin-independent endocytosis (CIE) depending upon the cargo and the cell type.

Interactions and regulation (reference wiring, genes placed by orthology)
VPS45 binds PEP7.
VPS60 binds VPS4.
DID2 binds VPS4 and DID4.
VPS27 binds HSE1.
SNF7 binds RIM20.

Genes
MSS4 (QC763_509630): 1-phosphatidylinositol-4-phosphate 5-kinase [K00889; EC 2.7.1.68]
QC763_122750: hypothetical protein [K01115; EC 3.1.4.4]
SSB1 (QC763_0003390): Heat shock protein ssb1 [K03283]
SSA2 (QC763_604100): Hsp70 chaperone [K03283]
cdc42 (QC763_709860): cell division control protein 42 [K04393]
RHO1 (QC763_307060): Ras homolog gene family, member A [K04513]
CHC1 (QC763_108320): clathrin heavy chain [K04646]
HSE1 (QC763_001480): signal transducing adaptor molecule [K04705]
ARC15 (QC763_604010): actin related protein 2/3 complex, subunit 5 [K05754]
ARC19 (QC763_120940): actin related protein 2/3 complex, subunit 4 [K05755]
ARC18 (QC763_502810): actin related protein 2/3 complex, subunit 3 [K05756]
arc1 (QC763_107210): actin related protein 2/3 complex, subunit 1A/1B [K05757]
ARC35 (QC763_117600): actin related protein 2/3 complex, subunit 2 [K05758]
YPT52 (QC763_101540): Ras-related protein Rab-5B [K07888]
GTP14 (QC763_203480): Ras-related protein Rab-7A [K07897; EC 3.6.5.2]
SEC4 (QC763_606040): Ras-related protein Rab-8A [K07901]
ARF1 (QC763_104530): ADP-ribosylation factor 1/2 [K07937]
ARF51F (QC763_213970): ADP-ribosylation factor 6 [K07941]
CAP1 (QC763_408830): F-actin-capping protein subunit alpha [K10364]
CAP2 (QC763_106870): F-actin-capping protein subunit beta [K10365]
RSP5 (QC763_402590): E3 ubiquitin-protein ligase NEDD4 [K10591; EC 2.3.2.26]
APM4_1 (QC763_0028990): AP-2 complex subunit mu-1 [K11826]
APM4_2 (QC763_0046570): AP-2 complex subunit mu-1 [K11826]
BRO1_2 (QC763_601490): AP-2 complex subunit sigma-1 [K11827]
DOA4 (QC763_406550): ubiquitin carboxyl-terminal hydrolase 8 [K11839; EC 3.4.19.12]
VPS27 (QC763_406560): hepatocyte growth factor-regulated tyrosine kinase substrate [K12182]
STP22 (QC763_401350): ESCRT-I complex subunit TSG101 [K12183]
VPS28 (QC763_103230): ESCRT-I complex subunit VPS28 [K12184]
dot2 (QC763_711390): ESCRT-II complex subunit VPS22 [K12188]
QC763_408930: hypothetical protein [K12189]
VPS36 (QC763_600590): ESCRT-II complex subunit VPS36 [K12190]
DID4 (QC763_706390): charged multivesicular body protein 2A [K12191]
VPS24 (QC763_308700): charged multivesicular body protein 3 [K12193]
SNF7 (QC763_202440): charged multivesicular body protein 4A/B [K12194]
VPS20 (QC763_308900): charged multivesicular body protein 6 [K12195]
VPS4 (QC763_512960): vacuolar protein-sorting-associated protein 4 [K12196]
DID2 (QC763_122000): charged multivesicular body protein 1 [K12197]
VPS60 (QC763_510080): charged multivesicular body protein 5 [K12198]
RIM20 (QC763_500130): programmed cell death 6-interacting protein [K12200]
VPS45 (QC763_702360): vacuolar protein sorting-associated protein 45 [K12479]
PEP7 (QC763_300340): rabenosyn-5 [K12481]
AGE2 (QC763_407050): stromal membrane-associated protein [K12486]
AGE1 (QC763_107850): Arf-GAP with SH3 domain, ANK repeat and PH domain-containing protein [K12488]
GCS1 (QC763_601660): ADP-ribosylation factor GTPase-activating protein 1 [K12492]
GLO3 (QC763_122880): ADP-ribosylation factor GTPase-activating protein 2/3 [K12493]
hob1 (QC763_200420): amphiphysin [K12562]
ARP2_1 (QC763_213930): actin-related protein 2 [K17260]
vps5 (QC763_203800): sorting nexin-1/2 [K17917]
SNX3 (QC763_120970): sorting nexin-3/12 [K17918]
SNX4 (QC763_101920): sorting nexin-4 [K17919]
SEC7 (QC763_302320): brefeldin A-inhibited guanine nucleotide-exchange protein [K18442]
GEA2 (QC763_602070): Golgi-specific brefeldin A-resistance guanine nucleotide exchange factor 1 [K18443]
vps26 (QC763_113550): vacuolar protein sorting-associated protein 26A/B [K18466]
vps29 (QC763_308210): vacuolar protein sorting-associated protein 29 [K18467]
vps35 (QC763_607530): vacuolar protein sorting-associated protein 35 [K18468]
ARP3 (QC763_307470): actin-related protein 3 [K18584]
IST1 (QC763_601470): vacuolar protein sorting-associated protein IST1 [K19476]
QC763_119360: hypothetical protein [K23612]
